# Amino acid metabolism > biosynthesis > pyruvate family > pyruvate-derived amino acids

Organism: Fragaria vesca
Source: MapMan bin assignment (PLAZA 5.0)

Amino acid metabolism > biosynthesis > pyruvate family > pyruvate-derived amino acids > acetolactate synthase complex (5):
FvH4_1g00350, FvH4_1g22510, FvH4_3g07270, FvH4_6g24920, FvH4_7g06770

Amino acid metabolism > biosynthesis > pyruvate family > pyruvate-derived amino acids > ketol-acid reductoisomerase (1):
FvH4_6g27150

Amino acid metabolism > biosynthesis > pyruvate family > pyruvate-derived amino acids > dihydroxy-acid dehydratase (1):
FvH4_7g04190

Amino acid metabolism > biosynthesis > pyruvate family > pyruvate-derived amino acids > valine/leucine/isoleucine aminotransferase (5):
FvH4_1g18510, FvH4_2g02760, FvH4_2g02870, FvH4_2g32420, FvH4_2g32430

Amino acid metabolism > biosynthesis > pyruvate family > pyruvate-derived amino acids > leucine (6):
FvH4_1g23550, FvH4_1g22570, FvH4_4g04720, FvH4_1g22410, FvH4_2g04971, FvH4_5g19250

Identifier: 4.1.3.2
Parent bin: Amino acid metabolism > biosynthesis > pyruvate family
Child terms with annotated genes: Amino acid metabolism > biosynthesis > pyruvate family > pyruvate-derived amino acids > acetolactate synthase complex (5); Amino acid metabolism > biosynthesis > pyruvate family > pyruvate-derived amino acids > ketol-acid reductoisomerase (1); Amino acid metabolism > biosynthesis > pyruvate family > pyruvate-derived amino acids > dihydroxy-acid dehydratase (1); Amino acid metabolism > biosynthesis > pyruvate family > pyruvate-derived amino acids > valine/leucine/isoleucine aminotransferase (5); Amino acid metabolism > biosynthesis > pyruvate family > pyruvate-derived amino acids > leucine (6)
